BRCA2: predicted functional interactions
Reactome functional interaction network. Organism: Homo sapiens.

BRCA2 has a predicted functional interaction (classifier score) with ASPM (0.88), BABAM2 (0.91), BRCC3 (0.91), CCNA1 (0.89), CCNA2 (0.92), CCNB1 (0.91), CLSPN (0.94), CT55 (0.91), GINS1 (0.90), HSF2BP (0.91), KEAP1 (0.93), MDC1 (0.90), MKI67 (0.94), MMS22L (0.89), MORF4L1 (0.93), MORF4L2 (0.91), MSH2 (0.92), NPM1 (0.88), PDS5B (0.92), PLK1 (0.89), SMC2 (0.90), TIMELESS (0.91), TOP2A (0.93), TP53BP1 (0.92), TP63 (0.89), TTF2 (0.90), UIMC1 (0.88), WDHD1 (0.94).